Coenzyme A biosynthesis in Solirubrobacter pauli

Class: Cofactor biosynthesis. Proteins placed by automatic annotation (unreviewed entries).

Sub-pathway: CoA from (R)-pantothenate
Step 1 of 5: pantothenate kinase (EC 2.7.1.33). Genes: coaA (C8N24_0594, A0A660LDI4), coaX (C8N24_3639, A0A660LF80)
  (R)-pantothenate + ATP = (R)-4'-phosphopantothenate + ADP + H(+) [RHEA:16373]
Step 3 of 5: phosphopantothenoylcysteine decarboxylase (EC 4.1.1.36); phosphopantothenate--cysteine ligase (CTP) (EC 6.3.2.5). Genes: coaBC (C8N24_5539, A0A660L0X9)
  N-[(R)-4-phosphopantothenoyl]-L-cysteine + H(+) = (R)-4'-phosphopantetheine + CO2 [RHEA:16793]
  (R)-4'-phosphopantothenate + L-cysteine + CTP = N-[(R)-4-phosphopantothenoyl]-L-cysteine + CMP + diphosphate + H(+) [RHEA:19397]
Step 4 of 5: pantetheine-phosphate adenylyltransferase (EC 2.7.7.3). Genes: coaD (C8N24_5975, A0A660L8P1)
  (R)-4'-phosphopantetheine + ATP + H(+) = 3'-dephospho-CoA + diphosphate [RHEA:19801]
Step 5 of 5: dephospho-CoA kinase (EC 2.7.1.24). Genes: coaE (C8N24_4570, A0A660KXZ1)
  3'-dephospho-CoA + ATP = ADP + CoA + H(+) [RHEA:18245]
